N-acetylmuramate degradation in Spirosoma fluviale

Class: Amino-sugar metabolism. Proteins placed by automatic annotation (unreviewed entries).

Member: N-acetylmuramic acid 6-phosphate etherase (EC 4.2.1.126). Genes: murQ (SAMN06269250_2546, A0A286FY52)
  N-acetyl-D-muramate 6-phosphate + H2O = N-acetyl-D-glucosamine 6-phosphate + (R)-lactate [RHEA:26410]
